Pathway: Biosynthesis of various antibiotics - Bacillus velezensis YAU B9601-Y2
KEGG pathway bqy00998
Organism: Bacillus velezensis YAU B9601-Y2 (Prokaryotes > Bacteria > Bacilli > Bacillus)
Derived from the reference map by orthology, which does not show that the pathway is active here.
Class: Metabolism > Biosynthesis of other secondary metabolites

Bacilysin biosynthesis, prephenate => bacilysin (module M00787, complete in this genome):
Step 1: Prephenate => 3-[(4R)-4-Hydroxycyclohexa-1,5-dien-1-yl]-2-oxopropanoate. Prephenate <=> 3-[(4R)-4-Hydroxycyclohexa-1,5-dien-1-yl]-2-oxopropanoate + CO2 (R10934, EC 4.1.1.100). Catalysed by prephenate decarboxylase: bacA (MUS_4152).
Step 2: 3-[(4R)-4-Hydroxycyclohexa-1,5-dien-1-yl]-2-oxopropanoate <=> 3-[(1E,4R)-4-Hydroxycyclohex-2-en-1-ylidene]-2-oxopropanoate (R11065, EC 5.3.3.19). Catalysed by 3-[(4R)-4-hydroxycyclohexa-1,5-dien-1-yl]-2-oxopropanoate isomerase: bacB (MUS_4151).
Step 3: 3-[(1E,4R)-4-Hydroxycyclohex-2-en-1-ylidene]-2-oxopropanoate => (3E)-3-[(1R,5R,6S)-5-Hydroxy-7-oxabicyclo[4.1.0]heptan-2-ylidene]-2-oxopropanoate. Reaction R11066. No gene is listed for this step.
Step 4: (3E)-3-[(1R,5R,6S)-5-Hydroxy-7-oxabicyclo[4.1.0]heptan-2-ylidene]-2-oxopropanoate => 3-[(1R,2S,5R,6S)-5-Hydroxy-7-oxabicyclo[4.1.0]heptan-2-yl]-2-oxopropanoate. (3E)-3-[(1R,5R,6S)-5-Hydroxy-7-oxabicyclo[4.1.0]heptan-2-ylidene]-2-oxopropanoate + NADH + H+ <=> 3-[(1R,2S,5R,6S)-5-Hydroxy-7-oxabicyclo[4.1.0]heptan-2-yl]-2-oxopropanoate + NAD+ (R11067). Catalysed by bacilysin biosynthesis oxidoreductase BacG: ywfH (MUS_4146).
Step 5: 3-[(1R,2S,5R,6S)-5-Hydroxy-7-oxabicyclo[4.1.0]heptan-2-yl]-2-oxopropanoate => L-Dihydroanticapsin. 3-[(1R,2S,5R,6S)-5-Hydroxy-7-oxabicyclo[4.1.0]heptan-2-yl]-2-oxopropanoate + L-Phenylalanine <=> L-Dihydroanticapsin + Phenylpyruvate (R11068). Catalysed by bacilysin biosynthesis transaminase BacF: ywfG (MUS_4147).
Step 6: L-Dihydroanticapsin => L-Anticapsin. L-Dihydroanticapsin + NAD+ <=> L-Anticapsin + NADH + H+ (R10917, EC 1.1.1.385). Catalysed by dihydroanticapsin dehydrogenase: bacC3 (MUS_4150).
Step 7: L-Anticapsin => Bacilysin. L-Anticapsin + L-Alanine + ATP <=> Bacilysin + Orthophosphate + ADP (R11064, EC 6.3.2.49). Catalysed by L-alanine-L-anticapsin ligase: bacD (MUS_4149).

Further reactions:
  Anthraniloyl-CoA => 2-Methylquinolin-4-ol. Anthraniloyl-CoA + 2 Malonyl-CoA <=> 2-Methylquinolin-4-ol + 3 CO2 + 3 CoA (R12049, EC 2.3.1.-). Catalysed by acyl carrier protein: acpP (MUS_1743), dfnX (MUS_2665).
  Phosphoenolpyruvate <=> 3-Phosphonopyruvate (R00661, EC 5.4.2.9). Catalysed by phosphoenolpyruvate phosphomutase: MUS_0647.

Compounds on the reference map, across all species:
ATP; Pyruvate; Acetyl-CoA; L-Glutamate; 2-Oxoglutarate; Oxaloacetate; L-Aspartate; FMN; L-Arginine; L-Serine; Phosphoenolpyruvate; L-Ornithine; L-Tyrosine; Malonyl-CoA; D-Fructose 6-phosphate; Nitrite; D-Glucose 6-phosphate; Anthranilate; Isopentenyl diphosphate; 3-Phospho-D-glycerate; Chorismate; Prephenate; D-Erythrose 4-phosphate; Geranylgeranyl diphosphate; L-Aspartate 4-semialdehyde; trans,trans-Farnesyl diphosphate; O-Acetyl-L-serine; O-Phospho-L-serine; 3-(4-Hydroxyphenyl)pyruvate; Puromycin; Pentalenene; Anthraniloyl-CoA; 3-Phosphonopyruvate; Phosphonoacetaldehyde; L-2,3-Diaminopropanoate; N(omega)-Hydroxyarginine; 2-Hydroxyethylphosphonate; (S)-2-Hydroxypropylphosphonate; Fosfomycin; 3'-Keto-3'-deoxy-ATP; 3'-Keto-3'-deoxy-AMP; 3'-Amino-3'-deoxy-AMP; N6,N6,O-Tridemethylpuromycin-5'-phosphate; N-Acetyl-N6,N6,O-tridemethylpuromycin-5'-phosphate; N-Acetyl-N6,O-didemethylpuromycin-5'-phosphate; N-Acetyl-O-demethylpuromycin-5'-phosphate; N-Acetyl-O-demethylpuromycin; N-Acetylpuromycin; Hydroxyurea; Cycloserine; Fumagillin; Aurachin D; 3-Amino-4-hydroxybenzoate; Kanosamine; Kanosamine 6-phosphate; Terpentetriene; Terpentedienyl diphosphate; Pentalen-13-al; Pentalenolactone F; Pentalenolactone D; 1-Deoxy-11-oxopentalenate; Neopentalenolactone D; 1-Deoxy-11beta-hydroxypentalenate; 1-Deoxypentalenate; Pentalenate; Pentalenolactone; O-Ureido-L-serine; O-Ureido-D-serine; 3-Dehydro-D-glucose 6-phosphate; L-Dihydroanticapsin; L-Anticapsin; Bacilysin; 3-[(4R)-4-Hydroxycyclohexa-1,5-dien-1-yl]-2-oxopropanoate; N3-Fumaroyl-L-2,3-diaminopropanoate; Dapdiamide A; Dapdiamide B; Dapdiamide C; 3-{[(2E)-4-Amino-4-oxobut-2-enoyl]amino}-L-alanine; 3-[(1E,4R)-4-Hydroxycyclohex-2-en-1-ylidene]-2-oxopropanoate; (3E)-3-[(1R,5R,6S)-5-Hydroxy-7-oxabicyclo[4.1.0]heptan-2-ylidene]-2-oxopropanoate; 3-[(1R,2S,5R,6S)-5-Hydroxy-7-oxabicyclo[4.1.0]heptan-2-yl]-2-oxopropanoate; Terpentecin; Aurachin B; 4-Hydroxy-2-methyl-3-oxo-4-[(2E,6E)-farnesyl]-3,4-dihydroquinoline 1-oxide; Aurachin C; N-[(2S)-2-Amino-2-carboxyethyl]-L-glutamate; 8-Amino-8-demethylriboflavin; Roseoflavin; 8-Demethyl-8-(methylamino)riboflavin; 8-Demethyl-8-formylriboflavin 5'-phosphate; 8-Carboxy-8-demethylriboflavin 5'-phosphate; 8-Amino-8-demethylriboflavin 5'-phosphate; 2-Methylquinolin-4-ol; Aurachin B epoxide; Aurachin A; Cytidine 5'-{[hydroxy(2-hydroxyethyl)phosphonoyl]phosphate}; Cytidine 5'-({hydroxy[(S)-2-hydroxypropyl]phosphonoyl}phosphate); (2S)-2-Nitrobutanedioate; Cremeomycin; 3-Amino-2-hydroxy-4-methoxybenzoate; 3-Amino-2,4-dihydroxybenzoate; (+)-exo-beta-Bergamotene; Fumagillol; 5-Dehydrofumagillol; 5-Dehydro-6-demethoxyfumagillol; 5-Dehydro-6-demethoxy-6-hydroxyfumagillol; Prefumagillin; Dodecapentaenoyl-[acyl-carrier protein]

Modules complete in this genome:
  Bacilysin biosynthesis, prephenate => bacilysin (M00787)

Related pathways:
  Glycolysis / Gluconeogenesis; Citrate cycle (TCA cycle); Pentose phosphate pathway; Arginine biosynthesis; Alanine, aspartate and glutamate metabolism; Glycine, serine and threonine metabolism; Phenylalanine, tyrosine and tryptophan biosynthesis; Terpenoid backbone biosynthesis
